Peptidoglycan recycling in Solilutibacter silvestris

Class: Cell wall biogenesis. Proteins placed by automatic annotation (unreviewed entries).

Member: anhydro-N-acetylmuramic acid kinase (EC 2.7.1.170). Genes: anmK (Lysil_0528, A0A2K1Q1H4)
  1,6-anhydro-N-acetyl-beta-muramate + ATP + H2O = N-acetyl-D-muramate 6-phosphate + ADP + H(+) [RHEA:24952]
Member: UDP-N-acetylmuramate L-alanyl-gamma-D-glutamyl-meso-2,6-diaminoheptanedioate ligase (EC 6.3.2.45). Genes: mpl (Lysil_0076, A0A2K1Q0K2)
  UDP-N-acetyl-alpha-D-muramate + L-alanyl-gamma-D-glutamyl-meso-2,6-diaminopimelate + ATP = UDP-N-acetyl-alpha-D-muramoyl-L-alanyl-gamma-D-glutamyl-meso-2,6-diaminopimelate + ADP + phosphate + H(+) [RHEA:29563]
Other members. Genes: nagZ (Lysil_2420, A0A2K1PZM1)
